# Coenzyme metabolism > chlorophyll metabolism > chlorophyll catabolism > chlorophyll b reductase complex

Organism: Trochodendron aralioides
Source: MapMan bin assignment (PLAZA 5.0)

Coenzyme metabolism > chlorophyll metabolism > chlorophyll catabolism > chlorophyll b reductase complex > component NYC1 (1):
- TAR383G0815

Coenzyme metabolism > chlorophyll metabolism > chlorophyll catabolism > chlorophyll b reductase complex > component NOL (1):
- TAR623G0153

Identifier: 7.13.2.4
Parent bin: Coenzyme metabolism > chlorophyll metabolism > chlorophyll catabolism
Child terms with annotated genes: Coenzyme metabolism > chlorophyll metabolism > chlorophyll catabolism > chlorophyll b reductase complex > component NYC1 (1); Coenzyme metabolism > chlorophyll metabolism > chlorophyll catabolism > chlorophyll b reductase complex > component NOL (1)
